Oxidative phosphorylation in Cynoglossus semilaevis

Class: Energy metabolism. Proteins placed by automatic annotation (unreviewed entries).

Member: cytochrome-c oxidase (EC 7.1.1.9). Genes: ENSCSEG00000000017.1 (C1K5A8), COI (H8ZLQ5)
  4 Fe(II)-[cytochrome c] + O2 + 8 H(+)(in) = 4 Fe(III)-[cytochrome c] + 2 H2O + 4 H(+)(out) [RHEA:11436]
Other members. Genes: ENSCSEG00000002973.1 (A0A3P8UWH3), ENSCSEG00000003903.1 (A0A3P8UZ59), ENSCSEG00000010910.1 (A0A3P8VRW2), ENSCSEG00000012983.1 (A0A3P8VYL6), ENSCSEG00000014570.1 (A0A3P8WB54), ENSCSEG00000016325.1 (A0A3P8WGL0), ENSCSEG00000017749.1 (A0A3P8WJZ4), ENSCSEG00000020092.1 (A0A3P8X103), ENSCSEG00000021123.1 (A0A3P8X4X4), ENSCSEG00000021633.1 (A0A3P8X6W3)
